DNA replication in Bifidobacterium mellis

Class: Genetic information processing. Proteins placed by automatic annotation (unreviewed entries).

Member: ribonucleoside-diphosphate reductase (EC 1.17.4.1). Genes: JF70_13160 (A0A0F4KX33), JF70_13170 (A0A0F4KX98), JF70_13190 (A0A0F4KZ75)
  a 2'-deoxyribonucleoside 5'-diphosphate + [thioredoxin]-disulfide + H2O = a ribonucleoside 5'-diphosphate + [thioredoxin]-dithiol [RHEA:23252]
